One subsystem of 1206722.4 (emmamglass/ProbioticsAndWomensHealth), a genome-scale metabolic model of Nocardia araoensis NBRC 100135: 4 reactions and 4 genes.
The model file names no subsystems; reactions are grouped by the subsystem or pathway that their identifiers have in BiGG, VMH, KEGG or MetaCyc, so a group may be only a fragment of its pathway.
Identifiers like nbr:O3I_017485 are KEGG genes, often of other species, which seem to stand in for this genome's matching genes.

1. D-Threo-2,4-Diaminopentanoate:Nadp+ Oxidoreductase(Deaminating), EC 1.4.1.12
   2,4-Diaminopentanoate + H2O + NADP <-> 2-Amino-4-oxopentanoate + NADPH + NH3 + H+  (cytosol)
   Genes: nbr:O3I_017485 or nno:NONO_c20290 or mdu:MDUV_00200

2. D-threo-2,4-diaminopentanoate:NAD+ oxidoreductase (deaminating), EC 1.4.1.12
   H2O + NAD + 2,4-Diaminopentanoate <-> NADH + NH3 + H+ + 2-Amino-4-oxopentanoate  (cytosol)
   Genes: nbr:O3I_017485 or nno:NONO_c20290 or mdu:MDUV_00200

3. D-Arginine:oxygen oxidoreductase (deaminating), EC 1.4.3.3
   D-Arginine + H2O + O2 -> 2-Oxo-5-guanidinopentanoate + NH3 + H2O2  (cytosol)
   Genes: nah:F5544_20745

4. D-Ornithine:oxygen oxidoreductase (deaminating), EC 1.4.3.3
   D-Ornithine + H2O + O2 -> 2-Oxo-5-aminovalerate + NH3 + H2O2  (cytosol)
   Genes: nah:F5544_20745

Subsystem: D-Arginine and D-ornithine metabolism